A KEGG organism pathway
Organism: Thrips palmi (melon thrips) (Eukaryotes > Animals > Insects > other Insecta)
Projected from a reference pathway through KEGG orthologs, so not all of it need apply to this organism.

Reaction sequence 1:
Step 1: D-Mannose => D-Mannose 6-phosphate. ATP + D-Mannose <=> ADP + D-Mannose 6-phosphate (R01326, EC 2.7.1.1). Catalysed by hexokinase: Hex-A (117646719), 117647074.
Step 2: D-Mannose 6-phosphate <=> D-Mannose 1-phosphate (R01818, EC 5.4.2.8). Catalysed by phosphomannomutase: Pmm2 (117649678).
Step 3: D-Mannose 1-phosphate => GDP-mannose. GTP + D-Mannose 1-phosphate <=> Diphosphate + GDP-mannose (R00885, EC 2.7.7.13). Catalysed by mannose-1-phosphate guanylyltransferase: Gmppb (117641795), Gmppa (117654332).

Reaction sequence 2:
Step 1: GDP-mannose => GDP-4-dehydro-6-deoxy-D-mannose. GDP-mannose <=> GDP-4-dehydro-6-deoxy-D-mannose + H2O (R00888, EC 4.2.1.47). Catalysed by GDPmannose 4,6-dehydratase: Gmd (117639845).
Step 2: GDP-4-dehydro-6-deoxy-D-mannose => GDP-L-fucose. GDP-L-fucose + NADP+ <=> GDP-4-dehydro-6-deoxy-D-mannose + NADPH + H+ (R05692, EC 1.1.1.271). Catalysed by GDP-L-fucose synthase: Gmer (117641403).

Further reactions:
  D-Fructose 6-phosphate <=> D-Mannose 6-phosphate. D-Mannose 6-phosphate <=> D-Fructose 6-phosphate (R00772, EC 5.3.1.8). Catalysed by mannose-6-phosphate isomerase: Mpi (117650568).
  D-Fructose => D-Fructose 6-phosphate. ATP + D-Fructose <=> ADP + D-Fructose 6-phosphate (R00760, EC 2.7.1.1). Catalysed by hexokinase: Hex-A, 117647074.
  D-Fructose 6-phosphate => D-Fructose 1,6-bisphosphate. ATP + D-Fructose 6-phosphate <=> ADP + D-Fructose 1,6-bisphosphate (R00756, EC 2.7.1.11). Catalysed by 6-phosphofructokinase 1: Pfk (117652139).
  D-Fructose 1,6-bisphosphate => D-Fructose 6-phosphate. D-Fructose 1,6-bisphosphate + H2O <=> D-Fructose 6-phosphate + Orthophosphate (R00762, EC 3.1.3.11). Catalysed by fructose-1,6-bisphosphatase I: 117644746, fbp (117645557).
  D-Fructose 1,6-bisphosphate <=> D-Glyceraldehyde 3-phosphate. D-Fructose 1,6-bisphosphate <=> Glycerone phosphate + D-Glyceraldehyde 3-phosphate (R01068, EC 4.1.2.13). Catalysed by fructose-bisphosphate aldolase, class I: Ald1 (117641967), 117646825.
  D-Glyceraldehyde 3-phosphate <=> Glycerone phosphate (R01015, EC 5.3.1.1). Catalysed by triosephosphate isomerase (TIM): Tpi (117653793).
  beta-D-Fructose 2,6-bisphosphate => D-Fructose 6-phosphate. beta-D-Fructose 2,6-bisphosphate + H2O <=> D-Fructose 6-phosphate + Orthophosphate (R00763, EC 3.1.3.46). Catalysed by 6-phosphofructo-2-kinase / fructose-2,6-biphosphatase 1: 117650424; 6-phosphofructo-2-kinase / fructose-2,6-biphosphatase 2: Pfrx (117645667).
  D-Fructose => D-Fructose 1-phosphate. ATP + D-Fructose <=> ADP + D-Fructose 1-phosphate (R00866, EC 2.7.1.3). Catalysed by ketohexokinase: 117652360.
  D-Fructose 1-phosphate <=> Glycerone phosphate + D-Glyceraldehyde (R02568, EC 4.1.2.13). Catalysed by fructose-bisphosphate aldolase, class I: Ald1, 117646825.
  D-Sorbitol <=> D-Fructose. D-Sorbitol + NAD+ <=> D-Fructose + NADH + H+ (R00875, EC 1.1.1.14). Catalysed by L-iditol 2-dehydrogenase: 117649801.
  D-Sorbitol <=> alpha-D-Glucose. D-Sorbitol + NADP+ <=> alpha-D-Glucose + NADPH + H+ (R01787, EC 1.1.1.21). Catalysed by aldehyde reductase: 117647499, 117647548.
  alpha-D-Glucose <=> D-Fructose (R00878, EC 5.3.1.5). Catalysed by xylose isomerase: 117650459.
  L-Fuconate => 2-Dehydro-3-deoxy-L-fuconate. L-Fuconate <=> 2-Dehydro-3-deoxy-L-fuconate + H2O (R03688, EC 4.2.1.68). Catalysed by L-fuconate dehydratase: 117650949.

The pathway described above: Fructose and mannose metabolism - Thrips palmi (melon thrips)
KEGG pathway tpal00051
Class: Metabolism > Carbohydrate metabolism

Modules complete in this genome:
  GDP-L-Fuc biosynthesis, GDP-Man => GDP-L-Fuc (M01016)
  GDP-Man biosynthesis, Man => GDP-Man (M01015)
  GDP-Man biosynthesis, Fru-6P => GDP-Man (M01000)
